One subsystem of Gut microbiome atlas model msp_0240, a genome-scale metabolic model of unclassified Oscillospiraceae (metagenomic species pangenome msp_0240): 153 reactions.
The model file names no subsystems; reactions are grouped by the subsystem or pathway that their identifiers have in BiGG, VMH, KEGG or MetaCyc, so a group may be only a fragment of its pathway.

1. t_Cl
   Cl- [boundary] ⇌ Cl- [cytosol]

2. t_Sulfate
   Sulfate [boundary] ⇌ Sulfate [cytosol]

3. t_Cu2+
   Cu2+ [boundary] ⇌ Cu2+ [cytosol]

4. t_Mg
   Mg [boundary] ⇌ Mg [cytosol]

5. t_Ca2+
   Ca2+ [boundary] ⇌ Ca2+ [cytosol]

6. t_NH3
   NH3 [boundary] ⇌ NH3 [cytosol]

7. t_H2O
   H2O [boundary] ⇌ H2O [cytosol]

8. t_Biomass
   Biomass [boundary] ⇌ Biomass [cytosol]

9. t_Butyrate
   Butyrate [boundary] ⇌ Butyrate [cytosol]

10. t_D-Lactate
   D-Lactate [boundary] ⇌ D-Lactate [cytosol]

11. t_Ethanol
   Ethanol [boundary] ⇌ Ethanol [cytosol]

12. t_Formate
   Formate [boundary] ⇌ Formate [cytosol]

13. t_H2
   H2 [boundary] ⇌ H2 [cytosol]

14. t_L-Lactate
   L-Lactate [boundary] ⇌ L-Lactate [cytosol]

15. t_Phosphate
   Phosphate [boundary] ⇌ Phosphate [cytosol]

16. t_Propionate
   Propionate [boundary] ⇌ Propionate [cytosol]

17. t_O2
   O2 [boundary] ⇌ O2 [cytosol]

18. t_D-Glucose
   D-Glucose [boundary] ⇌ D-Glucose [cytosol]

19. t_CO2
   CO2 [boundary] ⇌ CO2 [cytosol]

20. t_Acetate
   Acetate [boundary] ⇌ Acetate [cytosol]

21. t_Succinate
   Succinate [boundary] ⇌ Succinate [cytosol]

22. t_H2S
   H2S [boundary] ⇌ H2S [cytosol]

23. t_Fe2
   Fe2+ [boundary] ⇌ Fe2+ [cytosol]

24. t_fe3
   fe3 [boundary] ⇌ fe3 [cytosol]

25. t_Acetaldehyde
   Acetaldehyde [boundary] ⇌ Acetaldehyde [cytosol]

26. t_Adenosine
   Adenosine [boundary] ⇌ Adenosine [cytosol]

27. t_Allantoin
   Allantoin [boundary] ⇌ Allantoin [cytosol]

28. t_AMP
   AMP [boundary] ⇌ AMP [cytosol]

29. t_Amylotriose
   Amylotriose [boundary] ⇌ Amylotriose [cytosol]

30. t_BIOT
   BIOT [boundary] ⇌ BIOT [cytosol]

31. t_Choline
   Choline [boundary] ⇌ Choline [cytosol]

32. t_Cytidine
   Cytidine [boundary] ⇌ Cytidine [cytosol]

33. t_Cytosine
   Cytosine [boundary] ⇌ Cytosine [cytosol]

34. t_DAlanine
   D-Alanine [boundary] ⇌ D-Alanine [cytosol]

35. t_Deoxyadenosine
   Deoxyadenosine [boundary] ⇌ Deoxyadenosine [cytosol]

36. t_Deoxycytidine
   Deoxycytidine [boundary] ⇌ Deoxycytidine [cytosol]

37. t_Deoxyguanosine
   Deoxyguanosine [boundary] ⇌ Deoxyguanosine [cytosol]

38. t_Deoxyinosine
   Deoxyinosine [boundary] ⇌ Deoxyinosine [cytosol]

39. t_Deoxyuridine
   Deoxyuridine [boundary] ⇌ Deoxyuridine [cytosol]

40. t_DRibose
   D-Ribose [boundary] ⇌ D-Ribose [cytosol]

41. t_GLUM
   GLUM [boundary] ⇌ GLUM [cytosol]

42. t_Glycerol
   Glycerol [boundary] ⇌ Glycerol [cytosol]

43. t_GSH
   GSH [boundary] ⇌ GSH [cytosol]

44. t_Guanine
   Guanine [boundary] ⇌ Guanine [cytosol]

45. t_H2S2O3
   H2S2O3 [boundary] ⇌ H2S2O3 [cytosol]

46. t_Heme
   Heme [boundary] ⇌ Heme [cytosol]

47. t_Homocysteine
   Homocysteine [boundary] ⇌ Homocysteine [cytosol]

48. t_HYXN
   HYXN [boundary] ⇌ HYXN [cytosol]

49. t_Inosine
   Inosine [boundary] ⇌ Inosine [cytosol]

50. t_LACT
   LACT [boundary] ⇌ LACT [cytosol]

51. t_LAlanine
   L-Alanine [boundary] ⇌ L-Alanine [cytosol]

52. t_LArabinose
   L-Arabinose [boundary] ⇌ L-Arabinose [cytosol]

53. t_LArginine
   L-Arginine [boundary] ⇌ L-Arginine [cytosol]

54. t_LAsparagine
   L-Asparagine [boundary] ⇌ L-Asparagine [cytosol]

55. t_LAspartate
   L-Aspartate [boundary] ⇌ L-Aspartate [cytosol]

56. t_LCysteine
   L-Cysteine [boundary] ⇌ L-Cysteine [cytosol]

57. t_LGlutamate
   L-Glutamate [boundary] ⇌ L-Glutamate [cytosol]

58. t_LGlutamine
   L-Glutamine [boundary] ⇌ L-Glutamine [cytosol]

59. t_LHistidine
   L-Histidine [boundary] ⇌ L-Histidine [cytosol]

60. t_LInositol
   L-Inositol [boundary] ⇌ L-Inositol [cytosol]

61. t_LIsoleucine
   L-Isoleucine [boundary] ⇌ L-Isoleucine [cytosol]

62. t_LLeucine
   L-Leucine [boundary] ⇌ L-Leucine [cytosol]

63. t_LLysine
   L-Lysine [boundary] ⇌ L-Lysine [cytosol]

64. t_LMethionine
   L-Methionine [boundary] ⇌ L-Methionine [cytosol]

65. t_LPhenylalanine
   L-Phenylalanine [boundary] ⇌ L-Phenylalanine [cytosol]

66. t_LThreonine
   L-Threonine [boundary] ⇌ L-Threonine [cytosol]

67. t_LTryptophan
   L-Tryptophan [boundary] ⇌ L-Tryptophan [cytosol]

68. t_LTyrosine
   L-Tyrosine [boundary] ⇌ L-Tyrosine [cytosol]

69. t_LValine
   L-Valine [boundary] ⇌ L-Valine [cytosol]

70. t_Maltose
   Maltose [boundary] ⇌ Maltose [cytosol]

71. t_Niacin
   Niacin [boundary] ⇌ Niacin [cytosol]

72. t_Ornithine
   Ornithine [boundary] ⇌ Ornithine [cytosol]

73. t_PPi
   PPi [boundary] ⇌ PPi [cytosol]

74. t_Pyridoxol
   Pyridoxol [boundary] ⇌ Pyridoxol [cytosol]

75. t_XAN
   XAN [boundary] ⇌ XAN [cytosol]

76. t_5Deoxyadenosine
   5'-Deoxyadenosine [boundary] ⇌ 5'-Deoxyadenosine [cytosol]

77. t_Acetoacetate
   Acetoacetate [boundary] ⇌ Acetoacetate [cytosol]

78. t_BET
   BET [boundary] ⇌ BET [cytosol]

79. t_Calomide
   Calomide [boundary] ⇌ Calomide [cytosol]

80. t_Citrate
   Citrate [boundary] ⇌ Citrate [cytosol]

81. t_CysGly
   Cys-Gly [boundary] ⇌ Cys-Gly [cytosol]

82. t_Glycine
   Glycine [boundary] ⇌ Glycine [cytosol]

83. t_Glycolaldehyde
   Glycolaldehyde [boundary] ⇌ Glycolaldehyde [cytosol]

84. t_LProline
   L-Proline [boundary] ⇌ L-Proline [cytosol]

85. t_Maltohexaose
   Maltohexaose [boundary] ⇌ Maltohexaose [cytosol]

86. t_Methanol
   Methanol [boundary] ⇌ Methanol [cytosol]

87. t_PM
   PM [boundary] ⇌ PM [cytosol]

88. t_Putrescine
   Putrescine [boundary] ⇌ Putrescine [cytosol]

89. t_Pyridoxal
   Pyridoxal [boundary] ⇌ Pyridoxal [cytosol]

90. t_Riboflavin
   Riboflavin [boundary] ⇌ Riboflavin [cytosol]

91. t_Sorbitol
   Sorbitol [boundary] ⇌ Sorbitol [cytosol]

92. t_Spermidine
   Spermidine [boundary] ⇌ Spermidine [cytosol]

93. t_Sucrose
   Sucrose [boundary] ⇌ Sucrose [cytosol]

94. t_Taurine
   Taurine [boundary] ⇌ Taurine [cytosol]

95. t_Thiamin
   Thiamin [boundary] ⇌ Thiamin [cytosol]

96. t_Thymidine
   Thymidine [boundary] ⇌ Thymidine [cytosol]

97. t_Uracil
   Uracil [boundary] ⇌ Uracil [cytosol]

98. t_Uridine
   Uridine [boundary] ⇌ Uridine [cytosol]

99. t_Mn2+
   Mn2+ [boundary] ⇌ Mn2+ [cytosol]

100. t_Fumarate
   Fumarate [boundary] ⇌ Fumarate [cytosol]

101. t_Oxidized glutathione
   Oxidized glutathione [boundary] ⇌ Oxidized glutathione [cytosol]

102. t_Adenine
   Adenine [boundary] ⇌ Adenine [cytosol]

103. t_Nicotinamide
   Nicotinamide [boundary] ⇌ Nicotinamide [cytosol]

104. t_Co2+
   Co2+ [boundary] ⇌ Co2+ [cytosol]

105. t_D-Glutamate
   D-Glutamate [boundary] ⇌ D-Glutamate [cytosol]

106. t_Nitrate
   Nitrate [boundary] ⇌ Nitrate [cytosol]

107. t_Chorismate
   Chorismate [boundary] ⇌ Chorismate [cytosol]

108. t_Folate
   Folate [boundary] ⇌ Folate [cytosol]

109. t_N-Acetyl-D-mannosamine
   N-Acetyl-D-mannosamine [boundary] ⇌ N-Acetyl-D-mannosamine [cytosol]

110. t_Siroheme
   Siroheme [boundary] ⇌ Siroheme [cytosol]

111. t_Menaquinone 7
   Menaquinone 7 [boundary] ⇌ Menaquinone 7 [cytosol]

112. NADH dehydrogenase (menaquinone-7 & 4 protons), EC 1.6.5.3
   NADH [cytosol] + 5 H+ [cytosol] + Menaquinone 7 [cytosol] → NAD [cytosol] + mql7 [cytosol] + 4 H+ [extracellularC]

113. NADH dehydrogenase (Menaquinone 7 & 2 protons)
   NADH [cytosol] + 3 H+ [cytosol] + Menaquinone 7 [cytosol] → NAD [cytosol] + mql7 [cytosol] + 2 H+ [extracellularC]

114. t_2-Demethylmenaquinone 8
   2-Demethylmenaquinone 8 [boundary] ⇌ 2-Demethylmenaquinone 8 [cytosol]

115. NADH dehydrogenase (demethylmenaquinone-8 & 3 protons) (periplasm), EC 1.6.5.3
   NADH [cytosol] + 2-Demethylmenaquinone 8 [cytosol] + H+ [extracellularC] → NAD [cytosol] + 2-Demethylmenaquinol 8 [cytosol]

116. NADH dehydrogenase (demethylmenaquinone-8 & 2.8 protons), EC 1.6.5.3
   NADH [cytosol] + 3.8 H+ [cytosol] + 2-Demethylmenaquinone 8 [cytosol] → NAD [cytosol] + 2-Demethylmenaquinol 8 [cytosol] + 2.8 H+ [extracellularC]

117. t_Menaquinone 8
   Menaquinone 8 [boundary] ⇌ Menaquinone 8 [cytosol]

118. NADH dehydrogenase (menaquinone-8 & 3 protons) (periplasm), EC 1.6.5.3
   NADH [cytosol] + 4 H+ [cytosol] + Menaquinone 8 [cytosol] → NAD [cytosol] + Menaquinol 8 [cytosol] + 3 H+ [extracellularC]

119. NADH dehydrogenase (menaquinone-8 & 2 protons), EC 1.6.5.3
   NADH [cytosol] + 3 H+ [cytosol] + Menaquinone 8 [cytosol] → NAD [cytosol] + Menaquinol 8 [cytosol] + 2 H+ [extracellularC]

120. t_Ubiquinone-8
   Ubiquinone-8 [boundary] ⇌ Ubiquinone-8 [cytosol]

121. t_2-Oxobutyrate
   2-Oxobutyrate [boundary] ⇌ 2-Oxobutyrate [cytosol]

122. t_3MOP
   3MOP [boundary] ⇌ 3MOP [cytosol]

123. t_Neu5Ac
   Neu5Ac [boundary] ⇌ Neu5Ac [cytosol]

124. t_Glycerol-3-phosphate
   Glycerol-3-phosphate [boundary] ⇌ Glycerol-3-phosphate [cytosol]

125. t_H+
   H+ [boundary] ⇌ H+ [cytosol]

126. t_indol
   indol [boundary] ⇌ indol [cytosol]

127. t_Nicotinamide ribonucleotide
   Nicotinamide ribonucleotide [boundary] ⇌ Nicotinamide ribonucleotide [cytosol]

128. t_PAN
   PAN [boundary] ⇌ PAN [cytosol]

129. t_Pyridoxal phosphate
   Pyridoxal phosphate [boundary] ⇌ Pyridoxal phosphate [cytosol]

130. t_Zn2+
   Zn2+ [boundary] ⇌ Zn2+ [cytosol]

131. t_1,2-Diacyl-sn-glycerol dioctadecanoyl
   1,2-Diacyl-sn-glycerol dioctadecanoyl [boundary] ⇌ 1,2-Diacyl-sn-glycerol dioctadecanoyl [cytosol]

132. t_meso-2,6-Diaminopimelate
   meso-2,6-Diaminopimelate [boundary] ⇌ meso-2,6-Diaminopimelate [cytosol]

133. t_L-Serine
   L-Serine [boundary] ⇌ L-Serine [cytosol]

134. t_D-Fructose
   D-Fructose [boundary] ⇌ D-Fructose [cytosol]

135. t_D-Mannose
   D-Mannose [boundary] ⇌ D-Mannose [cytosol]

136. t_Oxalate
   Oxalate [boundary] ⇌ Oxalate [cytosol]

137. t_beta D-Galactose
   beta D-Galactose [boundary] ⇌ beta D-Galactose [cytosol]

138. t_L-Fucose
   L-Fucose [boundary] ⇌ L-Fucose [cytosol]

139. t_Arabinan
   Arabinan [boundary] ⇌ Arabinan [cytosol]

140. t_Starch
   Starch [boundary] ⇌ Starch [cytosol]

141. t_octanoate
   octanoate [boundary] ⇌ octanoate [cytosol]

142. t_Melibiose
   Melibiose [boundary] ⇌ Melibiose [cytosol]

143. t_Amylose
   Amylose [boundary] ⇌ Amylose [cytosol]

144. t_Raffinose_Melitose
   Melitose [boundary] ⇌ Melitose [cytosol]

145. t_Isovaleric_acid
   Isovaleric acid [boundary] ⇌ Isovaleric acid [cytosol]

146. t_H2O2
   H2O2 [boundary] ⇌ H2O2 [cytosol]

147. t_Nitric_oxide
   NO [boundary] ⇌ NO [cytosol]

148. NADH dehydrogenase (ubiquinone-8 & 3 protons) (periplasm), EC 1.6.5.3
   NADH [cytosol] + 4 H+ [cytosol] + Ubiquinone-8 [cytosol] → NAD [cytosol] + Ubiquinol-8 [cytosol] + 3 H+ [extracellularC]

149. NADH:ubiquinone oxidoreductase, EC 1.6.5.3, 1.6.99.3
   QH2 [cytosol] → Q [cytosol] + 2 H+ [extracellularC]

150. NADH dehydrogenase (ubiquinone-8 & 4 protons), EC 1.6.5.3
   NADH [cytosol] + 5 H+ [cytosol] + Ubiquinone-8 [cytosol] → NAD [cytosol] + Ubiquinol-8 [cytosol] + 4 H+ [extracellularC]

151. NADH dehydrogenase (methylmenaquinone-7 & 4 protons), EC 1.6.5.3
   NADH [cytosol] + 5 H+ [cytosol] + methylmenaquinone 7 [cytosol] → NAD [cytosol] + methymenaquinol 7 [cytosol] + 4 H+ [extracellularC]

152. NADH dehydrogenase (ubiquinone-8 & 3.5 protons), EC 1.6.5.3
   NADH [cytosol] + 4.5 H+ [cytosol] + Ubiquinone-8 [cytosol] → NAD [cytosol] + Ubiquinol-8 [cytosol] + 3.5 H+ [extracellularC]

153. t_Sulfite
   Sulfite [boundary] ⇌ Sulfite [cytosol]

Subsystem: Transport